Organism: Aspergillus sydowii CBS 593.65. Proteins placed by automatic annotation (unreviewed entries).

Other members. Genes: ASPSYDRAFT_63026 (A0A1L9SY94), ASPSYDRAFT_95897 (A0A1L9SYA0), ASPSYDRAFT_188581 (A0A1L9T0G2), ASPSYDRAFT_95307 (A0A1L9T0L7), ASPSYDRAFT_49872 (A0A1L9T5R3), ASPSYDRAFT_63902 (A0A1L9TXU7), ASPSYDRAFT_168372 (A0A1L9TYV9), ASPSYDRAFT_84747 (A0A1L9TZR0)

Pathway: xylan degradation (glycan degradation) in Aspergillus sydowii CBS 593.65.
